NADP biosynthesis

Organism: Elaeis guineensis
Source: OilpalmCyc enzyme list, placed on PMN pathways by enzyme name (computationally predicted pathway/genome database)

Identifier: PWY-8148
Pathway class: NAD Metabolism
Linked pathways: NAD+ -> NAD Biosynthesis
Evidence in the reference record: experimental

Steps:
1. NAD+ + ATP => H+ + NADP+ + ADP (EC 2.7.1, 2.7.1.23; NAD-KIN-RXN)
   enzyme: NAD kinase, encoded by p5.00_sc00045_p0119, p5.00_sc00018_p0009, p5.00_sc00032_p0031

Genes (3): p5.00_sc00045_p0119, p5.00_sc00018_p0009, p5.00_sc00032_p0031
